Tetrahydrofolate biosynthesis in Polaribacter aestuariivivens

Class: Cofactor biosynthesis. Proteins placed by automatic annotation (unreviewed entries).

Sub-pathway: 2-amino-4-hydroxy-6-hydroxymethyl-7,8-dihydropteridine diphosphate from 7,8-dihydroneopterin triphosphate
Step 3 of 4: dihydroneopterin aldolase (EC 4.1.2.25). Genes: folB (FDT66_07230, A0A5S3NAC2)
  7,8-dihydroneopterin = 6-hydroxymethyl-7,8-dihydropterin + glycolaldehyde [RHEA:10540]

Sub-pathway: 7,8-dihydrofolate from 2-amino-4-hydroxy-6-hydroxymethyl-7,8-dihydropteridine diphosphate and 4-aminobenzoate
Step 1 of 2: dihydropteroate synthase (EC 2.5.1.15). Genes: folP (FDT66_00980, A0A5S3N9W6)
  (7,8-dihydropterin-6-yl)methyl diphosphate + 4-aminobenzoate = 7,8-dihydropteroate + diphosphate [RHEA:19949]

Sub-pathway: 5,6,7,8-tetrahydrofolate from 7,8-dihydrofolate
Step 1 of 1: dihydrofolate reductase (EC 1.5.1.3). Genes: FDT66_02265 (A0A5S3NAJ5)
  (6S)-5,6,7,8-tetrahydrofolate + NADP(+) = 7,8-dihydrofolate + NADPH + H(+) [RHEA:15009]

Not placed at a step:
Other members. Genes: folK (FDT66_10985, A0A5S3N2R8)
